RNA degradation - Microlunatus elymi
KEGG pathway mik03018
Organism: Microlunatus elymi (Prokaryotes > Bacteria > Actinomycetota > Microlunatus)
Derived from the reference map by orthology, which does not show that the pathway is active here.
Only part of this genome's gene assignments is listed here.
Class: Genetic Information Processing > Folding, sorting and degradation

## Genes
* FOE78_22100: RNA degradosome polyphosphate kinase [K00937; EC 2.7.4.1]
* dnaK (FOE78_00005): molecular chaperone DnaK [K04043]
* groL (FOE78_06510): chaperonin GroEL [K04077; EC 5.6.1.7]
* groL (FOE78_21425): chaperonin GroEL [K04077; EC 5.6.1.7]
* FOE78_10675: ribonuclease J [K12574; EC 3.1.-.-]
* rny (FOE78_15685): ribonucrease Y [K18682; EC 3.1.-.-]
